FoF1-type ATP synthase in Methylosinus trichosporium OB3b

Genome GCF_002752655.1 (Alphaproteobacteria); 9 of 12 orthologous groups present.

- AtpA, FoF1-type ATP synthase, alpha subunit (COG0056; EC 7.1.2.2): CQW49_RS00295 (WP_003611249.1, 509 aa), CQW49_RS00550 (WP_003611171.1, 507 aa)
- AtpD, FoF1-type ATP synthase, beta subunit (COG0055; EC 7.1.2.2): CQW49_RS00305 (WP_003611246.1, 478 aa), CQW49_RS00515 (WP_003611181.1, 486 aa)
- AtpG, FoF1-type ATP synthase, gamma subunit (COG0224; EC 7.1.2.2): CQW49_RS00300 (WP_003611247.1, 293 aa), CQW49_RS00555 (WP_003611170.1, 293 aa)
- AtpH, FoF1-type ATP synthase, delta subunit (COG0712; EC 7.1.2.2): CQW49_RS00290 (WP_003611251.1, 187 aa), CQW49_RS00545 (WP_003611172.1, 248 aa)
- AtpC, FoF1-type ATP synthase, epsilon subunit (COG0355; EC 7.1.2.2): CQW49_RS00310 (WP_003611245.1, 132 aa), CQW49_RS00520 (WP_003611180.1, 148 aa)
- AtpB, FoF1-type ATP synthase, membrane subunit a (COG0356; EC 7.1.2.2): CQW49_RS00535 (WP_003611174.1, 226 aa), CQW49_RS19280 (WP_003612565.1, 246 aa)
- AtpF, FoF1-type ATP synthase, membrane subunit b or b' (COG0711; EC 7.1.2.2): CQW49_RS00545 (WP_003611172.1, 248 aa), CQW49_RS19290 (WP_003612563.1, 194 aa), CQW49_RS19295 (WP_003612562.1, 158 aa)
- AtpE, FoF1-type ATP synthase, membrane subunit c/Archaeal/vacuolar-type H+-ATPase, subunit K (COG0636; EC 7.1.2.2): CQW49_RS00540 (WP_003611173.1, 81 aa)
- AtpZ, FoF1-type ATP synthase AtpZ/Atp1/AtpQ subunit, putative Ca2+/Mg2+ transporter (COG5336; EC 7.1.2.2): CQW49_RS19275 (WP_003612566.1, 113 aa)
Not found in this genome: AtpI (COG3312), Atp1 (COG5756), AtpR (COG5757)
